Phenylacetate degradation in Blastococcus xanthinilyticus

Class: Aromatic compound metabolism. Proteins placed by automatic annotation (unreviewed entries).

Member: phenylacetate--CoA ligase (EC 6.2.1.30). Genes: BD833_11625 (A0A5S5CMU3)
  2-phenylacetate + ATP + CoA = phenylacetyl-CoA + AMP + diphosphate [RHEA:20956]
